Streptomycin biosynthesis - Aeromicrobium senzhongii
KEGG pathway asez00521
Organism: Aeromicrobium senzhongii (Prokaryotes > Bacteria > Actinomycetota > Aeromicrobium)
Projected from a reference pathway through KEGG orthologs, so not all of it need apply to this organism.
Class: Metabolism > Biosynthesis of other secondary metabolites

dTDP-L-Rha biosynthesis, Glc-1P => dTDP-L-Rha (module M00793, complete in this genome):
Step 1: D-Glucose 1-phosphate => dTDP-glucose. dTTP + D-Glucose 1-phosphate <=> Diphosphate + dTDP-glucose (R02328, EC 2.7.7.24). Catalysed by glucose-1-phosphate thymidylyltransferase: rfbA (H9L21_13470).
Step 2: dTDP-glucose => dTDP-4-oxo-6-deoxy-D-glucose. dTDP-glucose <=> dTDP-4-oxo-6-deoxy-D-glucose + H2O (R06513, EC 4.2.1.46). Catalysed by dTDP-glucose 4,6-dehydratase: rfbB (H9L21_13465), H9L21_09020.
Step 3: dTDP-4-oxo-6-deoxy-D-glucose <=> dTDP-4-dehydro-beta-L-rhamnose (R06514, EC 5.1.3.13). Catalysed by dTDP-4-dehydrorhamnose 3,5-epimerase/reductase: H9L21_13460.
Step 4: dTDP-4-dehydro-beta-L-rhamnose => dTDP-L-rhamnose. dTDP-L-rhamnose + NADP+ <=> dTDP-4-dehydro-beta-L-rhamnose + NADPH + H+ (R02777, EC 1.1.1.133). Catalysed by dTDP-4-dehydrorhamnose 3,5-epimerase/reductase: H9L21_13460.

Further reactions:
  D-Glucose 1-phosphate <=> D-Glucose 6-phosphate (R08639, EC 5.4.2.2). Catalysed by phosphoglucomutase: H9L21_01610.
  D-Glucose 6-phosphate <=> 1D-myo-Inositol 3-phosphate (R07324, EC 5.5.1.4). Catalysed by myo-inositol-1-phosphate synthase: H9L21_15190.
  1D-myo-Inositol 3-phosphate => myo-Inositol. 1D-myo-Inositol 3-phosphate + H2O <=> myo-Inositol + Orthophosphate (R01187, EC 3.1.3.25). Catalysed by myo-inositol-1(or 4)-monophosphatase: H9L21_08820.
  D-Glucose => D-Glucose 6-phosphate. ATP + D-Glucose <=> ADP + D-Glucose 6-phosphate (R00299, EC 2.7.1.2). Catalysed by glucokinase: H9L21_05915.

Modules complete in this genome:
  dTDP-L-Rha biosynthesis, Glc-1P => dTDP-L-Rha (M00793)
